Organism: Marinicauda algicola. Proteins placed by automatic annotation (unreviewed entries).

Sub-pathway: (R)-pantoate from 3-methyl-2-oxobutanoate
Step 1 of 2: 3-methyl-2-oxobutanoate hydroxymethyltransferase (EC 2.1.2.11). Genes: panB (E5163_13820, A0A4S2GYG0)
  (6R)-5,10-methylene-5,6,7,8-tetrahydrofolate + 3-methyl-2-oxobutanoate + H2O = 2-dehydropantoate + (6S)-5,6,7,8-tetrahydrofolate [RHEA:11824]

Sub-pathway: beta-alanine from L-aspartate
Step 1 of 1: aspartate 1-decarboxylase (EC 4.1.1.11). Genes: panD (E5163_01360, A0A4S2H2Q2)
  L-aspartate + H(+) = beta-alanine + CO2 [RHEA:19497]

Sub-pathway: (R)-pantothenate from (R)-pantoate and beta-alanine
Step 1 of 1: pantoate--beta-alanine ligase (AMP-forming) (EC 6.3.2.1). Genes: panC (E5163_12660, A0A4S2GXJ0)
  (R)-pantoate + beta-alanine + ATP = (R)-pantothenate + AMP + diphosphate + H(+) [RHEA:10912]

Pathway: (R)-pantothenate biosynthesis (cofactor biosynthesis) in Marinicauda algicola.
